Tetrahydrofolylpolyglutamate biosynthesis in Galemys pyrenaicus

Class: Cofactor biosynthesis. Proteins placed by automatic annotation (unreviewed entries).

Member: tetrahydrofolate synthase (EC 6.3.2.17). Genes: J0S82_007740 (A0A8J6DM51)
  (6S)-5,6,7,8-tetrahydrofolyl-(gamma-L-Glu)(n) + L-glutamate + ATP = (6S)-5,6,7,8-tetrahydrofolyl-(gamma-L-Glu)(n+1) + ADP + phosphate + H(+) [RHEA:10580]
